Peptidoglycan biosynthesis - Corynebacterium breve
KEGG pathway cbre00550
Organism: Corynebacterium breve (Prokaryotes > Bacteria > Actinomycetota > Corynebacterium)
Projected from a reference pathway through KEGG orthologs, so not all of it need apply to this organism.
Class: Metabolism > Glycan biosynthesis and metabolism

Peptidoglycan is a macromolecule made of long aminosugar strands cross-linked by short peptides. It forms the cell wall in bacteria surrounding the cytoplasmic membrane. The glycan strands are typically comprised of repeating N-acetylglucosamine (GlcNAc) and N-acetylmuramic acid (MurNAc) disaccharides. Each MurNAc is linked to a peptide of three to five amino acid residues. Disaccharide subunits are first assembled on the cytoplasmic side of the bacterial membrane on a polyisoprenoid anchor (lipid I and II). Polymerization of disaccharide subunits by transglycosylases and cross-linking of glycan strands by transpeptidases occur on the other side of the membrane. Bacterial cell wall biosynthesis inhibitors form a major class of antibiotics.

Reactions
  UDP-N-acetyl-alpha-D-glucosamine => UDP-N-acetyl-3-(1-carboxyvinyl)-D-glucosamine. Phosphoenolpyruvate + UDP-N-acetyl-alpha-D-glucosamine <=> UDP-N-acetyl-3-(1-carboxyvinyl)-D-glucosamine + Orthophosphate (R00660, EC 2.5.1.7). Catalysed by UDP-N-acetylglucosamine 1-carboxyvinyltransferase: murA (QP027_09225).
  UDP-N-acetyl-3-(1-carboxyvinyl)-D-glucosamine => UDP-N-acetylmuramate. UDP-N-acetylmuramate + NAD+ <=> UDP-N-acetyl-3-(1-carboxyvinyl)-D-glucosamine + NADH + H+ (R03191, EC 1.3.1.98). Catalysed by UDP-N-acetylmuramate dehydrogenase: QP027_00910.
  UDP-N-acetylmuramate => UDP-N-acetylmuramoyl-L-alanine. ATP + UDP-N-acetylmuramate + L-Alanine <=> ADP + Orthophosphate + UDP-N-acetylmuramoyl-L-alanine (R03193, EC 6.3.2.8). Catalysed by UDP-N-acetylmuramate--alanine ligase: murC (QP027_07480).
  UDP-N-acetylmuramoyl-L-alanine => UDP-N-acetylmuramoyl-L-alanyl-D-glutamate. ATP + UDP-N-acetylmuramoyl-L-alanine + D-Glutamate <=> ADP + Orthophosphate + UDP-N-acetylmuramoyl-L-alanyl-D-glutamate (R02783, EC 6.3.2.9). Catalysed by UDP-N-acetylmuramoylalanine--D-glutamate ligase: murD (QP027_07495).
  UDP-N-acetylmuramoyl-L-alanyl-gamma-D-glutamyl-L-lysine + D-Alanyl-D-alanine => UDPMurNAc(oyl-L-Ala-D-gamma-Glu-L-Lys-D-Ala-D-Ala). ATP + UDP-N-acetylmuramoyl-L-alanyl-gamma-D-glutamyl-L-lysine + D-Alanyl-D-alanine <=> ADP + Orthophosphate + UDPMurNAc(oyl-L-Ala-D-gamma-Glu-L-Lys-D-Ala-D-Ala) (R04573, EC 6.3.2.10). Catalysed by UDP-N-acetylmuramoyl-tripeptide--D-alanyl-D-alanine ligase: murF (QP027_07505).
  UDPMurNAc(oyl-L-Ala-D-gamma-Glu-L-Lys-D-Ala-D-Ala) + di-trans,poly-cis-Undecaprenyl phosphate => MurAc(oyl-L-Ala-D-gamma-Glu-L-Lys-D-Ala-D-Ala)-diphospho-undecaprenol. UDPMurNAc(oyl-L-Ala-D-gamma-Glu-L-Lys-D-Ala-D-Ala) + di-trans,poly-cis-Undecaprenyl phosphate <=> UMP + MurAc(oyl-L-Ala-D-gamma-Glu-L-Lys-D-Ala-D-Ala)-diphospho-undecaprenol (R05629, EC 2.7.8.13). Catalysed by phospho-N-acetylmuramoyl-pentapeptide-transferase: mraY (QP027_07500).
  MurAc(oyl-L-Ala-D-gamma-Glu-L-Lys-D-Ala-D-Ala)-diphospho-undecaprenol => Undecaprenyl-diphospho-N-acetylmuramoyl-(N-acetylglucosamine)-L-alanyl-gamma-D-glutamyl-L-lysyl-D-alanyl-D-alanine. MurAc(oyl-L-Ala-D-gamma-Glu-L-Lys-D-Ala-D-Ala)-diphospho-undecaprenol + UDP-N-acetyl-alpha-D-glucosamine <=> Undecaprenyl-diphospho-N-acetylmuramoyl-(N-acetylglucosamine)-L-alanyl-gamma-D-glutamyl-L-lysyl-D-alanyl-D-alanine + UDP (R05662, EC 2.4.1.227). Catalysed by UDP-N-acetylglucosamine--N-acetylmuramyl-(pentapeptide) pyrophosphoryl-undecaprenol N-acetylglucosamine transferase: murG (QP027_07485).
  Undecaprenyl-diphospho-N-acetylmuramoyl-(N-acetylglucosamine)-L-alanyl-gamma-D-glutamyl-L-lysyl-D-alanyl-D-alanine => Undecaprenyl-diphospho-N-acetylmuramoyl-(N-acetylglucosamine)-L-alanyl-D-isoglutaminyl-L-lysyl-D-alanyl-D-alanine. ATP + Undecaprenyl-diphospho-N-acetylmuramoyl-(N-acetylglucosamine)-L-alanyl-gamma-D-glutamyl-L-lysyl-D-alanyl-D-alanine + Ammonia <=> ADP + Orthophosphate + Undecaprenyl-diphospho-N-acetylmuramoyl-(N-acetylglucosamine)-L-alanyl-D-isoglutaminyl-L-lysyl-D-alanyl-D-alanine (R05030, EC 6.3.5.13). Catalysed by lipid II isoglutaminyl synthase (glutamine-hydrolysing): QP027_00460; lipid II isoglutaminyl synthase (glutamine-hydrolysing): QP027_00465.
  UDP-N-acetylmuramoyl-L-alanyl-D-glutamate => UDP-N-acetylmuramoyl-L-alanyl-gamma-D-glutamyl-meso-2,6-diaminopimelate. ATP + UDP-N-acetylmuramoyl-L-alanyl-D-glutamate + meso-2,6-Diaminoheptanedioate <=> ADP + Orthophosphate + UDP-N-acetylmuramoyl-L-alanyl-gamma-D-glutamyl-meso-2,6-diaminopimelate (R02788, EC 6.3.2.13). Catalysed by UDP-N-acetylmuramoyl-L-alanyl-D-glutamate--2,6-diaminopimelate ligase: QP027_07510.
  UDP-N-acetylmuramoyl-L-alanyl-gamma-D-glutamyl-meso-2,6-diaminopimelate + D-Alanyl-D-alanine => UDP-N-acetylmuramoyl-L-alanyl-D-glutamyl-6-carboxy-L-lysyl-D-alanyl-D-alanine. ATP + UDP-N-acetylmuramoyl-L-alanyl-gamma-D-glutamyl-meso-2,6-diaminopimelate + D-Alanyl-D-alanine <=> ADP + Orthophosphate + UDP-N-acetylmuramoyl-L-alanyl-D-glutamyl-6-carboxy-L-lysyl-D-alanyl-D-alanine (R04617, EC 6.3.2.10). Catalysed by UDP-N-acetylmuramoyl-tripeptide--D-alanyl-D-alanine ligase: murF.
  UDP-N-acetylmuramoyl-L-alanyl-D-glutamyl-6-carboxy-L-lysyl-D-alanyl-D-alanine + di-trans,poly-cis-Undecaprenyl phosphate => Undecaprenyl-diphospho-N-acetylmuramoyl-L-alanyl-D-glutamyl-meso-2,6-diaminopimeloyl-D-alanyl-D-alanine. UDP-N-acetylmuramoyl-L-alanyl-D-glutamyl-6-carboxy-L-lysyl-D-alanyl-D-alanine + di-trans,poly-cis-Undecaprenyl phosphate <=> UMP + Undecaprenyl-diphospho-N-acetylmuramoyl-L-alanyl-D-glutamyl-meso-2,6-diaminopimeloyl-D-alanyl-D-alanine (R05630, EC 2.7.8.13). Catalysed by phospho-N-acetylmuramoyl-pentapeptide-transferase: mraY.
  Undecaprenyl-diphospho-N-acetylmuramoyl-L-alanyl-D-glutamyl-meso-2,6-diaminopimeloyl-D-alanyl-D-alanine => Undecaprenyl-diphospho-N-acetylmuramoyl-(N-acetylglucosamine)-L-alanyl-D-glutamyl-meso-2,6-diaminopimeloyl-D-alanyl-D-alanine. Undecaprenyl-diphospho-N-acetylmuramoyl-L-alanyl-D-glutamyl-meso-2,6-diaminopimeloyl-D-alanyl-D-alanine + UDP-N-acetyl-alpha-D-glucosamine <=> Undecaprenyl-diphospho-N-acetylmuramoyl-(N-acetylglucosamine)-L-alanyl-D-glutamyl-meso-2,6-diaminopimeloyl-D-alanyl-D-alanine + UDP (R05032, EC 2.4.1.227). Catalysed by UDP-N-acetylglucosamine--N-acetylmuramyl-(pentapeptide) pyrophosphoryl-undecaprenol N-acetylglucosamine transferase: murG.
  UDP-N-acetyl-3-(1-carboxyvinyl)-D-glucosamine => UDP-N-acetylmuramate. UDP-N-acetylmuramate + NADP+ <=> UDP-N-acetyl-3-(1-carboxyvinyl)-D-glucosamine + NADPH + H+ (R03192, EC 1.3.1.98). Catalysed by UDP-N-acetylmuramate dehydrogenase: QP027_00910.
  D-Alanine <=> D-Alanyl-D-alanine. ATP + 2 D-Alanine <=> ADP + Orthophosphate + D-Alanyl-D-alanine (R01150, EC 6.3.2.4). Catalysed by D-alanine-D-alanine ligase: QP027_04870.
  trans,trans-Farnesyl diphosphate => di-trans,poly-cis-Undecaprenyl diphosphate. trans,trans-Farnesyl diphosphate + 8 Isopentenyl diphosphate <=> di-trans,poly-cis-Undecaprenyl diphosphate + 8 Diphosphate (R06447, EC 2.5.1.31). Catalysed by undecaprenyl diphosphate synthase: QP027_08065.
  di-trans,poly-cis-Undecaprenyl diphosphate => di-trans,poly-cis-Undecaprenyl phosphate. di-trans,poly-cis-Undecaprenyl diphosphate + H2O <=> di-trans,poly-cis-Undecaprenyl phosphate + Orthophosphate (R05627, EC 3.6.1.27). Catalysed by undecaprenyl-diphosphatase: QP027_05585.

Other genes on the map
  QP027_07490: putative peptidoglycan glycosyltransferase FtsW [K03588; EC 2.4.99.28]
  QP027_11740: FtsW/RodA/SpoVE family cell cycle protein [K03588; EC 2.4.99.28]
  QP027_07515: penicillin-binding protein 2 [K03587; EC 3.4.16.4]
  QP027_11735: penicillin-binding transpeptidase domain-containing protein [K05364]
  QP027_02050: serine hydrolase [K07258; EC 3.4.16.4]
  dacB (QP027_09735): D-alanyl-D-alanine carboxypeptidase/D-alanyl-D-alanine-endopeptidase [K07259; EC 3.4.16.4, 3.4.21.-]
